# Cytoskeleton organisation > plastid movement > actin stability co-factor (PMIR)

Organism: Oryza sativa Kitaake
Source: MapMan bin assignment (PLAZA 5.0)

Genes assigned to this bin (1):
- OsKitaake01g301300

Identifier: 20.5.5
Parent bin: Cytoskeleton organisation > plastid movement
